Organism: Zobellella taiwanensis. Proteins placed by automatic annotation (unreviewed entries).

Sub-pathway: (S)-allantoin from urate
Step 3 of 3: 2-oxo-4-hydroxy-4-carboxy-5-ureidoimidazoline decarboxylase (EC 4.1.1.97). Genes: uraD (C7I36_07725, A0A2P7R215)
  5-hydroxy-2-oxo-4-ureido-2,5-dihydro-1H-imidazole-5-carboxylate + H(+) = (S)-allantoin + CO2 [RHEA:26301]

Pathway: urate degradation (purine metabolism) in Zobellella taiwanensis.
